One subsystem of AGORA2 Roseburia faecis ERR2230155, a genome-scale metabolic model of Roseburia faecis ERR2230155, version 2.01: 142 reactions and 17 genes (part 1 of 2).

- 14-methyl-hexa-decanoyl-ACP + CoA <=> acyl carrier protein + fa12coa,Anteiso-C17:0 CoA Anteisoheptadecanoyl-CoA in the cytosol. 14-methyl-hexa-decanoyl-ACP[acyl-carrier-protein] transferase (EC 2.3.1.180), encoded by ERR2230155.contigs.RAST.CDS.2664.
- 2-methylbutanoyl-CoA(4-) + acyl carrier protein <=> 2-methylbutanoyl-ACP,2-methylbutyryl-ACP + CoA in the cytosol. 2-methylbutanoyl-CoA[acyl-carrier-protein] transferase (EC 2.3.1.180), encoded by ERR2230155.contigs.RAST.CDS.2664.
- 12-methyl-tetra-decanoyl-ACP + CoA <=> acyl carrier protein + fa4coa,Anteiso-C15:0 CoA Anteisopentadecanoyl-CoA in the cytosol. 12-methyl-tetra-decanoyl-ACP[acyl-carrier-protein] transferase (EC 2.3.1.180), encoded by ERR2230155.contigs.RAST.CDS.2664.
- acyl carrier protein + isobutyryl-CoA(4-) <=> 2-methylpropionyl-ACP,isobutyryl-ACP + CoA in the cytosol. 2-methylpropionyl-CoA[acyl-carrier-protein] transferase (EC 2.3.1.180), encoded by ERR2230155.contigs.RAST.CDS.2664.
- 14-methyl-pentadecanoyl-ACP + CoA <=> acyl carrier protein + fa6coa,Iso-C16:0 CoA Isohexadecanoyl-CoA in the cytosol. 14-methyl-pentadecanoyl-ACP[acyl-carrier-protein] transferase (EC 2.3.1.180), encoded by ERR2230155.contigs.RAST.CDS.2664.
- 15-methyl-hexa-decanoyl-ACP + CoA <=> acyl carrier protein + fa11coa, Iso-C17:0 CoA Isoheptadecanoyl-CoA in the cytosol. 15-methyl-hexa-decanoyl-ACP[acyl-carrier-protein] transferase (EC 2.3.1.180), encoded by ERR2230155.contigs.RAST.CDS.2664.
- 13-methyl-tetra-decanoyl-ACP + CoA <=> acyl carrier protein + fa3coa,Iso-C15:0 CoA Isopentadecanoyl-CoA in the cytosol. 13-methyl-tetra-decanoyl-ACP[acyl-carrier-protein] transferase (EC 2.3.1.180), encoded by ERR2230155.contigs.RAST.CDS.2664.
- 12-methyl-tridecanoyl-ACP + CoA <=> acyl carrier protein + fa1coa,Iso-C14:0 CoA Isotetradecanoyl-CoA in the cytosol. 12-methyl-tridecanoyl-ACP[acyl-carrier-protein] transferase (EC 2.3.1.180), encoded by ERR2230155.contigs.RAST.CDS.2664.
- acyl carrier protein + Isovaleryl-CoA <=> 3-methylbutanoyl-ACP,isovaleryl-ACP + CoA in the cytosol. 3-methylbutanoyl-CoA[acyl-carrier-protein] transferase (EC 2.3.1.180), encoded by ERR2230155.contigs.RAST.CDS.2664.
- CoA + Palmitoyl-ACP (n-C16:0ACP) <=> acyl carrier protein + Palmitoyl-CoA (n-C16:0CoA) in the cytosol. hexadecanoyl-ACP[acyl-carrier-protein] transferase (EC 2.3.1.180), encoded by ERR2230155.contigs.RAST.CDS.2664.
- CoA + Octadecanoyl-ACP (n-C18:0ACP) <=> acyl carrier protein + Stearoyl-CoA (n-C18:0CoA) in the cytosol. stearyl-ACP[acyl-carrier-protein] transferase (EC 2.3.1.180), encoded by ERR2230155.contigs.RAST.CDS.2664.
- CoA + Myristoyl-ACP (n-C14:0ACP) <=> acyl carrier protein + Tetradecanoyl-CoA (n-C14:0CoA) in the cytosol. tetradecanoyl-ACP[acyl-carrier-protein] transferase (EC 2.3.1.180), encoded by ERR2230155.contigs.RAST.CDS.2664.
- 1-tetradecanoyl-sn-glycerol 3-phosphate + Tetradecanoyl-CoA (n-C14:0CoA) => CoA + 1,2-ditetradecanoyl-sn-glycerol 3-phosphate in the cytosol. myristoyl-1-acylglycerol-3-phosphate O-acyltransferase (EC 2.3.1.51), encoded by ERR2230155.contigs.RAST.CDS.3141 or ERR2230155.contigs.RAST.CDS.298.
- CTP + H+ + 1,2-ditetradecanoyl-sn-glycerol 3-phosphate => CDP-1,2-ditetradecanoylglycerol + Diphosphate in the cytosol. CDP-diacylglycerol synthetase (n-C14:0) (EC 2.7.7.41), encoded by ERR2230155.contigs.RAST.CDS.2074.
- CDP-1,2-ditetradecanoylglycerol + Glycerol 3-phosphate => CMP + H+ + Phosphatidylglycerophosphate (ditetradecanoyl, n-C14:0) in the cytosol. Phosphatidylglycerol synthase (n-C14:0) (EC 2.7.8.5), encoded by ERR2230155.contigs.RAST.CDS.1884.
- H2O + Phosphatidylglycerophosphate (ditetradecanoyl, n-C14:0) => Phosphatidylglycerol (ditetradecanoyl, n-C14:0) + phosphate in the cytosol. phosphatidylglycerol phosphate phosphatase (n-C14:0) (EC 3.1.3.27), encoded by ERR2230155.contigs.RAST.CDS.450 or ERR2230155.contigs.RAST.CDS.1446.
- 2 Phosphatidylglycerol (ditetradecanoyl, n-C14:0) <=> cardiolipin (tetratetradecanoyl, n-C14:0) + Glycerol in the cytosol. myristoyl-cardiolipin synthase (EC 2.7.8.-), encoded by ERR2230155.contigs.RAST.CDS.1038 or ERR2230155.contigs.RAST.CDS.1937.
- 2 Phosphatidylglycerol (dihexadecanoyl, n-C16:0) <=> cardiolipin (tetrahexadecanoyl, n-C16:0) + Glycerol in the cytosol. palmitoyl-cardiolipin synthase (EC 2.7.8.-), encoded by ERR2230155.contigs.RAST.CDS.1038 or ERR2230155.contigs.RAST.CDS.1937.
- 2 Phosphatidylglycerol (dioctadecanoyl, n-C18:0) <=> cardiolipin (tetraoctadecanoyl, n-C18:0) + Glycerol in the cytosol. stearoyl-cardiolipin synthase (EC 2.7.8.-), encoded by ERR2230155.contigs.RAST.CDS.1038 or ERR2230155.contigs.RAST.CDS.1937.
- 2 Phosphatidylglycerol (12-methyl-tetradecanoyl, anteiso-C15) <=> cardiolipin (12-methyl-tetradecanoyl, anteiso-C15) + Glycerol in the cytosol. anteisopentadecanoyl-cardiolipin synthase (EC 2.7.8.-), encoded by ERR2230155.contigs.RAST.CDS.1038 or ERR2230155.contigs.RAST.CDS.1937.
- 2 Phosphatidylglycerol (14-methyl-hexadecanoyl, anteiso-C17) <=> cardiolipin (14-methyl-hexadecanoyl, anteiso-C17) + Glycerol in the cytosol. anteisoheptadecanoyl-cardiolipin synthase (EC 2.7.8.-), encoded by ERR2230155.contigs.RAST.CDS.1937 or ERR2230155.contigs.RAST.CDS.1038.
- 2 Phosphatidylglycerol (12-methyltridecanoyl, iso-C14) <=> cardiolipin (12-methyl-tridecanoyl, iso-C14) + Glycerol in the cytosol. isotetradecanoyl-cardiolipin synthase (EC 2.7.8.-), encoded by ERR2230155.contigs.RAST.CDS.1038 or ERR2230155.contigs.RAST.CDS.1937.
- 2 Phosphatidylglycerol (13-methyltetradecanoyl, iso-C15) <=> cardiolipin (13-methyl-tetradecanoyl, iso-C15) + Glycerol in the cytosol. isopentadecanoyl-cardiolipin synthase (EC 2.7.8.-), encoded by ERR2230155.contigs.RAST.CDS.1937 or ERR2230155.contigs.RAST.CDS.1038.
- 2 Phosphatidylglycerol (14-methylpentadecanoyl, iso-C16) <=> cardiolipin (14-methyl-pentadecanoyl, iso-C16) + Glycerol in the cytosol. isohexadecanoyl-cardiolipin synthase (EC 2.7.8.-), encoded by ERR2230155.contigs.RAST.CDS.1038 or ERR2230155.contigs.RAST.CDS.1937.
- 2 Phosphatidylglycerol (15-methyl-hexadecanoyl, iso-C17) <=> cardiolipin (15-methyl-hexadecanoyl, iso-C17) + Glycerol in the cytosol. isoheptadecanoyl-cardiolipin synthase (EC 2.7.8.-), encoded by ERR2230155.contigs.RAST.CDS.1038 or ERR2230155.contigs.RAST.CDS.1937.
- Glycerol + NAD+ => glycerone + H+ + NADH in the cytosol. Glycerol dehydrogenase (EC 1.1.1.6), encoded by ERR2230155.contigs.RAST.CDS.2736 or ERR2230155.contigs.RAST.CDS.1724.
- ATP + Glycerol => ADP + Glycerol 3-phosphate + H+ in the cytosol. Glycerol Kinase (EC 2.7.1.30), encoded by ERR2230155.contigs.RAST.CDS.1009.
- Dodecanoyl-ACP (n-C12:0ACP) + Glycerol 3-phosphate => 1-acyl-sn-glycerol 3-phosphate(2-) + acyl carrier protein in the cytosol. glycerol-3-phosphate acyltransferase (C12:0) (EC 2.3.1.15), encoded by ERR2230155.contigs.RAST.CDS.2263 and ERR2230155.contigs.RAST.CDS.2287.
- 1-acyl-sn-glycerol 3-phosphate(2-) + Dodecanoyl-ACP (n-C12:0ACP) => acyl carrier protein + 1,2-didodecanoyl-sn-glycerol 3-phosphate in the cytosol. 1-tetradecanoyl-sn-glycerol 3-phosphate O-acyltransferase (n-C12:0) (EC 2.3.1.51), encoded by ERR2230155.contigs.RAST.CDS.3141 or ERR2230155.contigs.RAST.CDS.298.
- CTP + H+ + 1,2-didodecanoyl-sn-glycerol 3-phosphate => CDP-1,2-didodecanoylglycerol + Diphosphate in the cytosol. CDP-diacylglycerol synthetase (n-C12:0) (EC 2.7.7.41), encoded by ERR2230155.contigs.RAST.CDS.2074.
- CDP-1,2-didodecanoylglycerol + Glycerol 3-phosphate => CMP + H+ + Phosphatidylglycerophosphate (didodecanoyl, n-C12:0) in the cytosol. Phosphatidylglycerol synthase (n-C12:0) (EC 2.7.8.5), encoded by ERR2230155.contigs.RAST.CDS.1884.
- H2O + Phosphatidylglycerophosphate (didodecanoyl, n-C12:0) => Phosphatidylglycerol (didodecanoyl, n-C12:0) + phosphate in the cytosol. phosphatidylglycerol phosphate phosphatase (n-C14:0) (EC 3.1.3.27), encoded by ERR2230155.contigs.RAST.CDS.1446 or ERR2230155.contigs.RAST.CDS.450.
- 1-acyl-sn-glycerol 3-phosphate(2-) + H2O => laurate + Glycerol 3-phosphate + H+ in the cytosol. Lysophospholipase L1 (2-acylglycerophosphotidate, n-C12:0) (EC 3.1.1.5), encoded by ERR2230155.contigs.RAST.CDS.1107.
- Glycerol 3-phosphate + Myristoyl-ACP (n-C14:0ACP) => 1-tetradecanoyl-sn-glycerol 3-phosphate + acyl carrier protein in the cytosol. glycerol-3-phosphate acyltransferase (C14:0) (EC 2.3.1.15), encoded by ERR2230155.contigs.RAST.CDS.2263 and ERR2230155.contigs.RAST.CDS.2287.
- 1-tetradecanoyl-sn-glycerol 3-phosphate + Myristoyl-ACP (n-C14:0ACP) => acyl carrier protein + 1,2-ditetradecanoyl-sn-glycerol 3-phosphate in the cytosol. 1-tetradecanoyl-sn-glycerol 3-phosphate O-acyltransferase (n-C14:0) (EC 2.3.1.51), encoded by ERR2230155.contigs.RAST.CDS.3141 or ERR2230155.contigs.RAST.CDS.298.
- 1-tetradecanoyl-sn-glycerol 3-phosphate + H2O => Glycerol 3-phosphate + H+ + tetradecanoate (n-C14:0) in the cytosol. Lysophospholipase L1 (2-acylglycerophosphotidate, n-C14:0) (EC 3.1.1.5), encoded by ERR2230155.contigs.RAST.CDS.1107.
- Glycerol 3-phosphate + cis-tetradec-7-enoyl-[acyl-carrier protein] (n-C14:1) => 1-tetradec-7-enoyl-sn-glycerol 3-phosphate + acyl carrier protein in the cytosol. glycerol-3-phosphate acyltransferase (C14:1) (EC 2.3.1.15), encoded by ERR2230155.contigs.RAST.CDS.2263 and ERR2230155.contigs.RAST.CDS.2287.
- 1-tetradec-7-enoyl-sn-glycerol 3-phosphate + cis-tetradec-7-enoyl-[acyl-carrier protein] (n-C14:1) => acyl carrier protein + 1,2-ditetradec-7-enoyl-sn-glycerol 3-phosphate in the cytosol. 1-tetradec-7-enoyl-sn-glycerol 3-phosphate O-acyltransferase (n-C14:1) (EC 2.3.1.51), encoded by ERR2230155.contigs.RAST.CDS.3141 or ERR2230155.contigs.RAST.CDS.298.
- CTP + H+ + 1,2-ditetradec-7-enoyl-sn-glycerol 3-phosphate => CDP-1,2-ditetradec-7-enoylglycerol + Diphosphate in the cytosol. CDP-diacylglycerol synthetase (n-C14:1) (EC 2.7.7.41), encoded by ERR2230155.contigs.RAST.CDS.2074.
- CDP-1,2-ditetradec-7-enoylglycerol + Glycerol 3-phosphate => CMP + H+ + Phosphatidylglycerophosphate (ditetradec-7-enoyl, n-C14:1) in the cytosol. Phosphatidylglycerol synthase (n-C14:1) (EC 2.7.8.5), encoded by ERR2230155.contigs.RAST.CDS.1884.
- H2O + Phosphatidylglycerophosphate (ditetradec-7-enoyl, n-C14:1) => Phosphatidylglycerol (ditetradec-7-enoyl, n-C14:1) + phosphate in the cytosol. phosphatidylglycerol phosphate phosphatase (n-C14:1) (EC 3.1.3.27), encoded by ERR2230155.contigs.RAST.CDS.1446 or ERR2230155.contigs.RAST.CDS.450.
- 1-tetradec-7-enoyl-sn-glycerol 3-phosphate + H2O => Glycerol 3-phosphate + H+ + tetradecenoate (n-C14:1) in the cytosol. Lysophospholipase L1 (2-acylglycerophosphotidate, n-C14:1) (EC 3.1.1.5), encoded by ERR2230155.contigs.RAST.CDS.1107.
- Glycerol 3-phosphate + Palmitoyl-ACP (n-C16:0ACP) => 1-hexadecanoyl-sn-glycerol 3-phosphate + acyl carrier protein in the cytosol. glycerol-3-phosphate acyltransferase (C16:0) (EC 2.3.1.15), encoded by ERR2230155.contigs.RAST.CDS.2263 and ERR2230155.contigs.RAST.CDS.2287.
- 1-hexadecanoyl-sn-glycerol 3-phosphate + Palmitoyl-CoA (n-C16:0CoA) => CoA + 1,2-dihexadecanoyl-sn-glycerol 3-phosphate in the cytosol. palmitoyl-1-acylglycerol-3-phosphate O-acyltransferase (EC 2.3.1.51), encoded by ERR2230155.contigs.RAST.CDS.298 or ERR2230155.contigs.RAST.CDS.3141.
- CTP + H+ + 1,2-dihexadecanoyl-sn-glycerol 3-phosphate => CDP-1,2-dihexadecanoylglycerol + Diphosphate in the cytosol. CDP-diacylglycerol synthetase (n-C16:0) (EC 2.7.7.41), encoded by ERR2230155.contigs.RAST.CDS.2074.
- CDP-1,2-dihexadecanoylglycerol + Glycerol 3-phosphate => CMP + H+ + Phosphatidylglycerophosphate (dihexadecanoyl, n-C16:0) in the cytosol. Phosphatidylglycerol synthase (n-C16:0) (EC 2.7.8.5), encoded by ERR2230155.contigs.RAST.CDS.1884.
- H2O + Phosphatidylglycerophosphate (dihexadecanoyl, n-C16:0) => Phosphatidylglycerol (dihexadecanoyl, n-C16:0) + phosphate in the cytosol. phosphatidylglycerol phosphate phosphatase (n-C16:0) (EC 3.1.3.27), encoded by ERR2230155.contigs.RAST.CDS.1446 or ERR2230155.contigs.RAST.CDS.450.
- 1-hexadecanoyl-sn-glycerol 3-phosphate + Palmitoyl-ACP (n-C16:0ACP) => acyl carrier protein + 1,2-dihexadecanoyl-sn-glycerol 3-phosphate in the cytosol. 1-hexadecanoyl-sn-glycerol 3-phosphate O-acyltransferase (n-C16:0) (EC 2.3.1.51), encoded by ERR2230155.contigs.RAST.CDS.298 or ERR2230155.contigs.RAST.CDS.3141.
- 1-hexadecanoyl-sn-glycerol 3-phosphate + H2O => Glycerol 3-phosphate + H+ + Hexadecanoate (n-C16:0) in the cytosol. Lysophospholipase L1 (2-acylglycerophosphotidate, n-C16:0) (EC 3.1.1.5), encoded by ERR2230155.contigs.RAST.CDS.1107.
- Glycerol 3-phosphate + cis-hexadec-9-enoyl-[acyl-carrier protein] (n-C16:1) => 1-hexadec-9-enoyl-sn-glycerol 3-phosphate + acyl carrier protein in the cytosol. glycerol-3-phosphate acyltransferase (C16:1) (EC 2.3.1.15), encoded by ERR2230155.contigs.RAST.CDS.2287 and ERR2230155.contigs.RAST.CDS.2263.
- 1-hexadec-9-enoyl-sn-glycerol 3-phosphate + cis-hexadec-9-enoyl-[acyl-carrier protein] (n-C16:1) => acyl carrier protein + 1,2-dihexadec-9-enoyl-sn-glycerol 3-phosphate in the cytosol. 1-hexadec-7-enoyl-sn-glycerol 3-phosphate O-acyltransferase (n-C16:1) (EC 2.3.1.51), encoded by ERR2230155.contigs.RAST.CDS.298 or ERR2230155.contigs.RAST.CDS.3141.
- CTP + H+ + 1,2-dihexadec-9-enoyl-sn-glycerol 3-phosphate => CDP-1,2-dihexadec-9-enoylglycerol + Diphosphate in the cytosol. CDP-diacylglycerol synthetase (n-C16:1) (EC 2.7.7.41), encoded by ERR2230155.contigs.RAST.CDS.2074.
- CDP-1,2-dihexadec-9-enoylglycerol + Glycerol 3-phosphate => CMP + H+ + Phosphatidylglycerophosphate (dihexadec-9-enoyl, n-C16:1) in the cytosol. Phosphatidylglycerol synthase (n-C16:1) (EC 2.7.8.5), encoded by ERR2230155.contigs.RAST.CDS.1884.
- H2O + Phosphatidylglycerophosphate (dihexadec-9-enoyl, n-C16:1) => Phosphatidylglycerol (dihexadec-9-enoyl, n-C16:1) + phosphate in the cytosol. phosphatidylglycerol phosphate phosphatase (n-C16:1) (EC 3.1.3.27), encoded by ERR2230155.contigs.RAST.CDS.1446 or ERR2230155.contigs.RAST.CDS.450.
- 1-hexadec-9-enoyl-sn-glycerol 3-phosphate + H2O => Glycerol 3-phosphate + H+ + Hexadecenoate (n-C16:1) in the cytosol. Lysophospholipase L1 (2-acylglycerophosphotidate, n-C16:1) (EC 3.1.1.5), encoded by ERR2230155.contigs.RAST.CDS.1107.
- Glycerol 3-phosphate + Octadecanoyl-ACP (n-C18:0ACP) => 1-octadecanoyl-sn-glycerol 3-phosphate + acyl carrier protein in the cytosol. glycerol-3-phosphate acyltransferase (C18:0) (EC 2.3.1.15), encoded by ERR2230155.contigs.RAST.CDS.2263 and ERR2230155.contigs.RAST.CDS.2287.
- 1-octadecanoyl-sn-glycerol 3-phosphate + Stearoyl-CoA (n-C18:0CoA) => CoA + 1,2-dioctadecanoyl-sn-glycerol 3-phosphate in the cytosol. stearoyl-1-acylglycerol-3-phosphate O-acyltransferase (EC 2.3.1.51), encoded by ERR2230155.contigs.RAST.CDS.3141 or ERR2230155.contigs.RAST.CDS.298.
- CTP + H+ + 1,2-dioctadecanoyl-sn-glycerol 3-phosphate => CDP-1,2-dioctadecanoylglycerol + Diphosphate in the cytosol. CDP-diacylglycerol synthetase (n-C18:0) (EC 2.7.7.41), encoded by ERR2230155.contigs.RAST.CDS.2074.
- CDP-1,2-dioctadecanoylglycerol + Glycerol 3-phosphate => CMP + H+ + Phosphatidylglycerophosphate (dioctadecanoyl, n-C18:0) in the cytosol. Phosphatidylglycerol synthase (n-C18:0) (EC 2.7.8.5), encoded by ERR2230155.contigs.RAST.CDS.1884.
- H2O + Phosphatidylglycerophosphate (dioctadecanoyl, n-C18:0) => Phosphatidylglycerol (dioctadecanoyl, n-C18:0) + phosphate in the cytosol. phosphatidylglycerol phosphate phosphatase (n-C18:0) (EC 3.1.3.27), encoded by ERR2230155.contigs.RAST.CDS.1446 or ERR2230155.contigs.RAST.CDS.450.
- CDP-1,2-dioctadecanoylglycerol + L-serine => CMP + H+ + phosphatidylserine (dioctadecanoyl, n-C18:0) in the cytosol. Phosphatidylserine syntase (n-C18:0) (EC 2.7.8.8), no gene assigned.
- H+ + phosphatidylserine (dioctadecanoyl, n-C18:0) => CO2 + phosphatidylethanolamine (dioctadecanoyl, n-C18:0) in the cytosol. Phosphatidylserine decarboxylase (n-C18:0) (EC 4.1.1.65), no gene assigned.
- 1-octadecanoyl-sn-glycerol 3-phosphate + Octadecanoyl-ACP (n-C18:0ACP) => acyl carrier protein + 1,2-dioctadecanoyl-sn-glycerol 3-phosphate in the cytosol. 1-octadecanoyl-sn-glycerol 3-phosphate O-acyltransferase (n-C18:0) (EC 2.3.1.51), encoded by ERR2230155.contigs.RAST.CDS.3141 or ERR2230155.contigs.RAST.CDS.298.
- 1-octadecanoyl-sn-glycerol 3-phosphate + H2O => Glycerol 3-phosphate + H+ + octadecanoate (n-C18:0) in the cytosol. Lysophospholipase L1 (2-acylglycerophosphotidate, n-C18:0) (EC 3.1.1.5), encoded by ERR2230155.contigs.RAST.CDS.1107.
- Glycerol 3-phosphate + cis-octadec-11-enoyl-[acyl-carrier protein] (n-C18:1) => 1-octadec-11-enoyl-sn-glycerol 3-phosphate + acyl carrier protein in the cytosol. glycerol-3-phosphate acyltransferase (C18:1) (EC 2.3.1.15), encoded by ERR2230155.contigs.RAST.CDS.2263 and ERR2230155.contigs.RAST.CDS.2287.
- 1-octadec-11-enoyl-sn-glycerol 3-phosphate + cis-octadec-11-enoyl-[acyl-carrier protein] (n-C18:1) => acyl carrier protein + 1,2-dioctadec-11-enoyl-sn-glycerol 3-phosphate in the cytosol. 1-octadec-7-enoyl-sn-glycerol 3-phosphate O-acyltransferase (n-C18:1) (EC 2.3.1.51), encoded by ERR2230155.contigs.RAST.CDS.298 or ERR2230155.contigs.RAST.CDS.3141.
- CTP + H+ + 1,2-dioctadec-11-enoyl-sn-glycerol 3-phosphate => CDP-1,2-dioctadec-11-enoylglycerol + Diphosphate in the cytosol. CDP-diacylglycerol synthetase (n-C18:1) (EC 2.7.7.41), encoded by ERR2230155.contigs.RAST.CDS.2074.
- CDP-1,2-dioctadec-11-enoylglycerol + Glycerol 3-phosphate => CMP + H+ + Phosphatidylglycerophosphate (dioctadec-11-enoyl, n-C18:1) in the cytosol. Phosphatidylglycerol synthase (n-C18:1) (EC 2.7.8.5), encoded by ERR2230155.contigs.RAST.CDS.1884.
- H2O + Phosphatidylglycerophosphate (dioctadec-11-enoyl, n-C18:1) => Phosphatidylglycerol (dioctadec-11-enoyl, n-C18:1) + phosphate in the cytosol. phosphatidylglycerol phosphate phosphatase (n-C18:1) (EC 3.1.3.27), encoded by ERR2230155.contigs.RAST.CDS.450 or ERR2230155.contigs.RAST.CDS.1446.
- 1-octadec-11-enoyl-sn-glycerol 3-phosphate + H2O => Glycerol 3-phosphate + H+ + octadecenoate (n-C18:1) in the cytosol. Lysophospholipase L1 (2-acylglycerophosphotidate, n-C18:1) (EC 3.1.1.5), encoded by ERR2230155.contigs.RAST.CDS.1107.
- fa4coa,Anteiso-C15:0 CoA Anteisopentadecanoyl-CoA + Glycerol 3-phosphate + H+ => 1-anteisopentadecanoyl-sn-glycerol 3-phosphate (12-methyl-tetradecanoyl, anteiso-C15) + CoA in the cytosol. anteisopentadecanoyl-glycerol-3-phosphate O-acyltransferase (EC 2.3.1.15), encoded by ERR2230155.contigs.RAST.CDS.2263 and ERR2230155.contigs.RAST.CDS.2287.
- 1-anteisopentadecanoyl-sn-glycerol 3-phosphate (12-methyl-tetradecanoyl, anteiso-C15) + fa4coa,Anteiso-C15:0 CoA Anteisopentadecanoyl-CoA => CoA + H+ + 1,2-dianteisopentadecanoyl-sn-glycerol 3-phosphate (12-methyl-tetradecanoyl, anteiso-C15) in the cytosol. anteisopentadecanoyl-1-acylglycerol-3-phosphate O-acyltransferase (EC 2.3.1.51), encoded by ERR2230155.contigs.RAST.CDS.298 or ERR2230155.contigs.RAST.CDS.3141.
- CTP + H+ + 1,2-dianteisopentadecanoyl-sn-glycerol 3-phosphate (12-methyl-tetradecanoyl, anteiso-C15) => CDP-1,2-dianteisopentadecanoylglycerol (12-methyl-tetradecanoyl, anteiso-C15) + Diphosphate in the cytosol. anteisopentadecanoyl-phosphatidate cytidylyltransferase (EC 2.7.7.41), encoded by ERR2230155.contigs.RAST.CDS.2074.
- CDP-1,2-dianteisopentadecanoylglycerol (12-methyl-tetradecanoyl, anteiso-C15) + Glycerol 3-phosphate => CMP + H+ + Phosphatidylglycerophosphate (12-methyl-tetradecanoyl, anteiso-C15) in the cytosol. anteisopentadecanoyl-CDPdiacylglycerolsn-glycerol-3-phosphate 3-phosphatidyltransferase (EC 2.7.8.5), encoded by ERR2230155.contigs.RAST.CDS.1884.

Subsystem: Glycerophospholipid metabolism